Pathway: Caprolactam degradation - Parasphingopyxis algicola
KEGG pathway palg00930
Organism: Parasphingopyxis algicola (Prokaryotes > Bacteria > Alphaproteobacteria > Parasphingopyxis)
Genes are placed on KEGG's reference pathway by orthology. The organism may not use every step.
Class: Metabolism > Xenobiotics biodegradation and metabolism

Reactions
  epsilon-Caprolactone => 6-Hydroxyhexanoic acid. epsilon-Caprolactone + H2O <=> 6-Hydroxyhexanoic acid (R03751, EC 3.1.1.17). Catalysed by gluconolactonase: HFP57_16635.
  Adipyl-CoA => 5-Carboxy-2-pentenoyl-CoA. Adipyl-CoA + FAD <=> 5-Carboxy-2-pentenoyl-CoA + FADH2 (R06943, EC 1.3.99.-). Catalysed by acyl-CoA dehydrogenase: HFP57_17425.
  5-Carboxy-2-pentenoyl-CoA => (3S)-3-Hydroxyadipyl-CoA. 5-Carboxy-2-pentenoyl-CoA + H2O <=> (3S)-3-Hydroxyadipyl-CoA (R06942, EC 4.2.1.17). Catalysed by enoyl-CoA hydratase: HFP57_05730.
  Cyclohexyl isocyanide => N-Cyclohexylformamide. N-Cyclohexylformamide <=> Cyclohexyl isocyanide + H2O (R05771, EC 4.2.1.103). Catalysed by cyclohexyl-isocyanide hydratase: HFP57_17800.
  Cyclohexane => Cyclohexanol. Cyclohexane + Oxygen + NADH + H+ <=> Cyclohexanol + NAD+ + H2O (R06945, EC 1.14.15.3). Catalysed by alkane 1-monooxygenase: HFP57_08315.
